A KEGG organism pathway
Organism: Vibrio scophthalmi (Prokaryotes > Bacteria > other Gammaproteobacteria > Vibrio)
The steps and any description are KEGG's general ones. This genome's genes are matched to them by orthology.

[Reaction sequence 1]
1) Acetyl-[acyl-carrier protein] + Malonyl-[acyl-carrier protein] => Acetoacetyl-[acp]. Acetyl-[acyl-carrier protein] + Malonyl-[acyl-carrier protein] <=> Acetoacetyl-[acp] + CO2 + Acyl-carrier protein (R04355, EC 2.3.1.179, 2.3.1.41). Catalysed by 3-oxoacyl-[acyl-carrier-protein] synthase I: fabB (VSVS12_02279); 3-oxoacyl-[acyl-carrier-protein] synthase II: fabF (VSVS12_01243).
2) Acetoacetyl-[acp] <=> (3R)-3-Hydroxybutanoyl-[acyl-carrier protein]. (3R)-3-Hydroxybutanoyl-[acyl-carrier protein] + NADP+ <=> Acetoacetyl-[acp] + NADPH + H+ (R04533, EC 1.1.1.100). Catalysed by 3-oxoacyl-[acyl-carrier protein] reductase: fabG (VSVS12_01241), VSVS12_01477, VSVS12_03551.
3) (3R)-3-Hydroxybutanoyl-[acyl-carrier protein] <=> But-2-enoyl-[acyl-carrier protein]. (3R)-3-Hydroxybutanoyl-[acyl-carrier protein] <=> But-2-enoyl-[acyl-carrier protein] + H2O (R04428, EC 4.2.1.59). Catalysed by 3-hydroxyacyl-[acyl-carrier protein] dehydratase / trans-2-decenoyl-[acyl-carrier protein] isomerase: fabA (VSVS12_01677); 3-hydroxyacyl-[acyl-carrier-protein] dehydratase: fabZ (VSVS12_00876).
4) But-2-enoyl-[acyl-carrier protein] <=> Butyryl-[acp]. Butyryl-[acp] + NAD+ <=> But-2-enoyl-[acyl-carrier protein] + NADH + H+ (R04429, EC 1.3.1.9). Catalysed by enoyl-[acyl-carrier protein] reductase / trans-2-enoyl-CoA reductase (NAD+): fabV (VSVS12_01473), VSVS12_02098, VSVS12_03775.
5) Butyryl-[acp] + Malonyl-[acyl-carrier protein] => 3-Oxohexanoyl-[acp]. Butyryl-[acp] + Malonyl-[acyl-carrier protein] <=> 3-Oxohexanoyl-[acp] + CO2 + Acyl-carrier protein (R04952, EC 2.3.1.179, 2.3.1.41). Catalysed by 3-oxoacyl-[acyl-carrier-protein] synthase I: fabB; 3-oxoacyl-[acyl-carrier-protein] synthase II: fabF.
6) 3-Oxohexanoyl-[acp] <=> (3R)-3-Hydroxyhexanoyl-[acyl-carrier protein]. (3R)-3-Hydroxyhexanoyl-[acyl-carrier protein] + NADP+ <=> 3-Oxohexanoyl-[acp] + NADPH + H+ (R04953, EC 1.1.1.100). Catalysed by 3-oxoacyl-[acyl-carrier protein] reductase: fabG, VSVS12_01477, VSVS12_03551.
7) (3R)-3-Hydroxyhexanoyl-[acyl-carrier protein] <=> trans-Hex-2-enoyl-[acp]. (3R)-3-Hydroxyhexanoyl-[acyl-carrier protein] <=> trans-Hex-2-enoyl-[acp] + H2O (R04954, EC 4.2.1.59). Catalysed by 3-hydroxyacyl-[acyl-carrier protein] dehydratase / trans-2-decenoyl-[acyl-carrier protein] isomerase: fabA; 3-hydroxyacyl-[acyl-carrier-protein] dehydratase: fabZ.
8) trans-Hex-2-enoyl-[acp] <=> Hexanoyl-[acp]. Hexanoyl-[acp] + NAD+ <=> trans-Hex-2-enoyl-[acp] + NADH + H+ (R04955, EC 1.3.1.9). Catalysed by enoyl-[acyl-carrier protein] reductase / trans-2-enoyl-CoA reductase (NAD+): fabV, VSVS12_02098, VSVS12_03775.
9) Hexanoyl-[acp] + Malonyl-[acyl-carrier protein] => 3-Oxooctanoyl-[acp]. Hexanoyl-[acp] + Malonyl-[acyl-carrier protein] <=> 3-Oxooctanoyl-[acp] + CO2 + Acyl-carrier protein (R04957, EC 2.3.1.179, 2.3.1.41). Catalysed by 3-oxoacyl-[acyl-carrier-protein] synthase I: fabB; 3-oxoacyl-[acyl-carrier-protein] synthase II: fabF.
10) 3-Oxooctanoyl-[acp] <=> (3R)-3-Hydroxyoctanoyl-[acyl-carrier protein]. (3R)-3-Hydroxyoctanoyl-[acyl-carrier protein] + NADP+ <=> 3-Oxooctanoyl-[acp] + NADPH + H+ (R04536, EC 1.1.1.100). Catalysed by 3-oxoacyl-[acyl-carrier protein] reductase: fabG, VSVS12_01477, VSVS12_03551.
11) (3R)-3-Hydroxyoctanoyl-[acyl-carrier protein] <=> trans-Oct-2-enoyl-[acp]. (3R)-3-Hydroxyoctanoyl-[acyl-carrier protein] <=> trans-Oct-2-enoyl-[acp] + H2O (R04537, EC 4.2.1.59). Catalysed by 3-hydroxyacyl-[acyl-carrier protein] dehydratase / trans-2-decenoyl-[acyl-carrier protein] isomerase: fabA; 3-hydroxyacyl-[acyl-carrier-protein] dehydratase: fabZ.
12) trans-Oct-2-enoyl-[acp] <=> Octanoyl-[acp]. Octanoyl-[acp] + NAD+ <=> trans-Oct-2-enoyl-[acp] + NADH + H+ (R04958, EC 1.3.1.9). Catalysed by enoyl-[acyl-carrier protein] reductase / trans-2-enoyl-CoA reductase (NAD+): fabV, VSVS12_02098, VSVS12_03775.
13) Octanoyl-[acp] + Malonyl-[acyl-carrier protein] => 3-Oxodecanoyl-[acp]. Octanoyl-[acp] + Malonyl-[acyl-carrier protein] <=> 3-Oxodecanoyl-[acp] + CO2 + Acyl-carrier protein (R04960, EC 2.3.1.179, 2.3.1.41). Catalysed by 3-oxoacyl-[acyl-carrier-protein] synthase I: fabB; 3-oxoacyl-[acyl-carrier-protein] synthase II: fabF.
14) 3-Oxodecanoyl-[acp] <=> (3R)-3-Hydroxydecanoyl-[acyl-carrier protein]. (3R)-3-Hydroxydecanoyl-[acyl-carrier protein] + NADP+ <=> 3-Oxodecanoyl-[acp] + NADPH (R04534, EC 1.1.1.100). Catalysed by 3-oxoacyl-[acyl-carrier protein] reductase: fabG, VSVS12_01477, VSVS12_03551.
15) (3R)-3-Hydroxydecanoyl-[acyl-carrier protein] <=> trans-Dec-2-enoyl-[acp]. (3R)-3-Hydroxydecanoyl-[acyl-carrier protein] <=> trans-Dec-2-enoyl-[acp] + H2O (R04535, EC 4.2.1.59). Catalysed by 3-hydroxyacyl-[acyl-carrier protein] dehydratase / trans-2-decenoyl-[acyl-carrier protein] isomerase: fabA; 3-hydroxyacyl-[acyl-carrier-protein] dehydratase: fabZ.
16) trans-Dec-2-enoyl-[acp] <=> Decanoyl-[acp]. Decanoyl-[acp] + NAD+ <=> trans-Dec-2-enoyl-[acp] + NADH + H+ (R04961, EC 1.3.1.9). Catalysed by enoyl-[acyl-carrier protein] reductase / trans-2-enoyl-CoA reductase (NAD+): fabV, VSVS12_02098, VSVS12_03775.
17) Decanoyl-[acp] + Malonyl-[acyl-carrier protein] => 3-Oxododecanoyl-[acp]. Decanoyl-[acp] + Malonyl-[acyl-carrier protein] <=> 3-Oxododecanoyl-[acp] + CO2 + Acyl-carrier protein (R04963, EC 2.3.1.179, 2.3.1.41). Catalysed by 3-oxoacyl-[acyl-carrier-protein] synthase I: fabB; 3-oxoacyl-[acyl-carrier-protein] synthase II: fabF.
18) 3-Oxododecanoyl-[acp] <=> (3R)-3-Hydroxydodecanoyl-[acyl-carrier protein]. (3R)-3-Hydroxydodecanoyl-[acyl-carrier protein] + NADP+ <=> 3-Oxododecanoyl-[acp] + NADPH + H+ (R04964, EC 1.1.1.100). Catalysed by 3-oxoacyl-[acyl-carrier protein] reductase: fabG, VSVS12_01477, VSVS12_03551.
19) (3R)-3-Hydroxydodecanoyl-[acyl-carrier protein] <=> trans-Dodec-2-enoyl-[acp]. (3R)-3-Hydroxydodecanoyl-[acyl-carrier protein] <=> trans-Dodec-2-enoyl-[acp] + H2O (R04965, EC 4.2.1.59). Catalysed by 3-hydroxyacyl-[acyl-carrier protein] dehydratase / trans-2-decenoyl-[acyl-carrier protein] isomerase: fabA; 3-hydroxyacyl-[acyl-carrier-protein] dehydratase: fabZ.
20) trans-Dodec-2-enoyl-[acp] <=> Dodecanoyl-[acyl-carrier protein]. Dodecanoyl-[acyl-carrier protein] + NAD+ <=> trans-Dodec-2-enoyl-[acp] + NADH + H+ (R04724, EC 1.3.1.9). Catalysed by enoyl-[acyl-carrier protein] reductase / trans-2-enoyl-CoA reductase (NAD+): fabV, VSVS12_02098, VSVS12_03775.
21) Dodecanoyl-[acyl-carrier protein] + Malonyl-[acyl-carrier protein] => 3-Oxotetradecanoyl-[acp]. Dodecanoyl-[acyl-carrier protein] + Malonyl-[acyl-carrier protein] <=> 3-Oxotetradecanoyl-[acp] + CO2 + Acyl-carrier protein (R04726, EC 2.3.1.179, 2.3.1.41). Catalysed by 3-oxoacyl-[acyl-carrier-protein] synthase I: fabB; 3-oxoacyl-[acyl-carrier-protein] synthase II: fabF.
22) 3-Oxotetradecanoyl-[acp] <=> (3R)-3-Hydroxytetradecanoyl-[acyl-carrier protein]. (3R)-3-Hydroxytetradecanoyl-[acyl-carrier protein] + NADP+ <=> 3-Oxotetradecanoyl-[acp] + NADPH + H+ (R04566, EC 1.1.1.100). Catalysed by 3-oxoacyl-[acyl-carrier protein] reductase: fabG, VSVS12_01477, VSVS12_03551.
23) (3R)-3-Hydroxytetradecanoyl-[acyl-carrier protein] <=> trans-Tetradec-2-enoyl-[acp]. (3R)-3-Hydroxytetradecanoyl-[acyl-carrier protein] <=> trans-Tetradec-2-enoyl-[acp] + H2O (R04568, EC 4.2.1.59). Catalysed by 3-hydroxyacyl-[acyl-carrier protein] dehydratase / trans-2-decenoyl-[acyl-carrier protein] isomerase: fabA; 3-hydroxyacyl-[acyl-carrier-protein] dehydratase: fabZ.
24) trans-Tetradec-2-enoyl-[acp] <=> Tetradecanoyl-[acp]. Tetradecanoyl-[acp] + NAD+ <=> trans-Tetradec-2-enoyl-[acp] + NADH + H+ (R04966, EC 1.3.1.9). Catalysed by enoyl-[acyl-carrier protein] reductase / trans-2-enoyl-CoA reductase (NAD+): fabV, VSVS12_02098, VSVS12_03775.
25) Tetradecanoyl-[acp] + Malonyl-[acyl-carrier protein] => 3-Oxohexadecanoyl-[acp]. Tetradecanoyl-[acp] + Malonyl-[acyl-carrier protein] <=> 3-Oxohexadecanoyl-[acp] + CO2 + Acyl-carrier protein (R04968, EC 2.3.1.179, 2.3.1.41). Catalysed by 3-oxoacyl-[acyl-carrier-protein] synthase I: fabB; 3-oxoacyl-[acyl-carrier-protein] synthase II: fabF.
26) 3-Oxohexadecanoyl-[acp] <=> (3R)-3-Hydroxypalmitoyl-[acyl-carrier protein]. (3R)-3-Hydroxypalmitoyl-[acyl-carrier protein] + NADP+ <=> 3-Oxohexadecanoyl-[acp] + NADPH + H+ (R04543, EC 1.1.1.100). Catalysed by 3-oxoacyl-[acyl-carrier protein] reductase: fabG, VSVS12_01477, VSVS12_03551.
27) (3R)-3-Hydroxypalmitoyl-[acyl-carrier protein] <=> trans-Hexadec-2-enoyl-[acp]. (3R)-3-Hydroxypalmitoyl-[acyl-carrier protein] <=> trans-Hexadec-2-enoyl-[acp] + H2O (R04544, EC 4.2.1.59). Catalysed by 3-hydroxyacyl-[acyl-carrier protein] dehydratase / trans-2-decenoyl-[acyl-carrier protein] isomerase: fabA; 3-hydroxyacyl-[acyl-carrier-protein] dehydratase: fabZ.
28) trans-Hexadec-2-enoyl-[acp] <=> Hexadecanoyl-[acp]. Hexadecanoyl-[acp] + NAD+ <=> trans-Hexadec-2-enoyl-[acp] + NADH + H+ (R04969, EC 1.3.1.9). Catalysed by enoyl-[acyl-carrier protein] reductase / trans-2-enoyl-CoA reductase (NAD+): fabV, VSVS12_02098, VSVS12_03775.

[Reaction sequence 2 (genes listed for only part of it)]
1) Acetyl-CoA <=> Malonyl-CoA. ATP + Acetyl-CoA + HCO3- <=> ADP + Orthophosphate + Malonyl-CoA (R00742, EC 6.4.1.2). Catalysed by acetyl-CoA carboxylase, biotin carboxylase subunit: accC (VSVS12_02981); acetyl-CoA carboxylase carboxyl transferase subunit alpha: accA (VSVS12_00881); acetyl-CoA carboxylase carboxyl transferase subunit beta: accD (VSVS12_02274); acetyl-CoA carboxylase biotin carboxyl carrier protein: VSVS12_02980.
2) Malonyl-CoA => Malonyl-[acyl-carrier protein]. Malonyl-CoA + Acyl-carrier protein <=> CoA + Malonyl-[acyl-carrier protein] (R01626, EC 2.3.1.39). Catalysed by [acyl-carrier-protein] S-malonyltransferase: fabD (VSVS12_01240).
3) From the substrate of step 1: Acetyl-CoA => Acetyl-[acyl-carrier protein]. Reaction R01624. No gene is listed for this step.
4) Acetyl-[acyl-carrier protein] + Malonyl-[acyl-carrier protein] => Acetoacetyl-[acp]. Reaction R04355 (fabB, fabF), as in step 1 of reaction sequence 1.
Alternative to steps 3-4: Acetyl-CoA + Malonyl-[acyl-carrier protein] => Acetoacetyl-[acp]. Acetyl-CoA + Malonyl-[acyl-carrier protein] <=> Acetoacetyl-[acp] + CoA + CO2 (R10707, EC 2.3.1.180). Catalysed by 3-oxoacyl-[acyl-carrier-protein] synthase III: fabH (VSVS12_01239), VSVS12_03624.

[Further reactions]
Hexadecanoic acid => Palmitoyl-CoA. ATP + Hexadecanoic acid + CoA <=> AMP + Palmitoyl-CoA + Diphosphate (R01280, EC 6.2.1.3). Catalysed by long-chain-fatty-acid---CoA ligase: acsL (VSVS12_01228), VSVS12_02524, VSVS12_02671.
Acyl-[acyl-carrier protein] + Malonyl-[acyl-carrier protein] => 3-Oxoacyl-[acyl-carrier protein]. Acyl-[acyl-carrier protein] + Malonyl-[acyl-carrier protein] <=> 3-Oxoacyl-[acyl-carrier protein] + CO2 + Acyl-carrier protein (R02768, EC 2.3.1.179, 2.3.1.41). Catalysed by 3-oxoacyl-[acyl-carrier-protein] synthase I: fabB; 3-oxoacyl-[acyl-carrier-protein] synthase II: fabF.
3-Oxoacyl-[acyl-carrier protein] <=> (3R)-3-Hydroxyacyl-[acyl-carrier protein]. (3R)-3-Hydroxyacyl-[acyl-carrier protein] + NADP+ <=> 3-Oxoacyl-[acyl-carrier protein] + NADPH + H+ (R02767, EC 1.1.1.100). Catalysed by 3-oxoacyl-[acyl-carrier protein] reductase: fabG, VSVS12_01477, VSVS12_03551.
(3R)-3-Hydroxyacyl-[acyl-carrier protein] <=> trans-2,3-Dehydroacyl-[acyl-carrier protein]. (3R)-3-Hydroxyacyl-[acyl-carrier protein] <=> trans-2,3-Dehydroacyl-[acyl-carrier protein] + H2O (R10208, EC 4.2.1.59). Catalysed by 3-hydroxyacyl-[acyl-carrier protein] dehydratase / trans-2-decenoyl-[acyl-carrier protein] isomerase: fabA; 3-hydroxyacyl-[acyl-carrier-protein] dehydratase: fabZ.
trans-2,3-Dehydroacyl-[acyl-carrier protein] <=> Acyl-[acyl-carrier protein]. Acyl-[acyl-carrier protein] + NAD+ <=> trans-2,3-Dehydroacyl-[acyl-carrier protein] + NADH + H+ (R01403, EC 1.3.1.9). Catalysed by enoyl-[acyl-carrier protein] reductase / trans-2-enoyl-CoA reductase (NAD+): fabV, VSVS12_02098, VSVS12_03775.
Hexadecanoyl-[acp] + Malonyl-[acyl-carrier protein] => 3-Oxostearoyl-[acp]. Hexadecanoyl-[acp] + Malonyl-[acyl-carrier protein] <=> 3-Oxostearoyl-[acp] + Acyl-carrier protein + CO2 (R07762, EC 2.3.1.179, 2.3.1.41). Catalysed by 3-oxoacyl-[acyl-carrier-protein] synthase I: fabB; 3-oxoacyl-[acyl-carrier-protein] synthase II: fabF.
3-Oxostearoyl-[acp] <=> (3R)-3-Hydroxyoctadecanoyl-[acyl-carrier protein]. 3-Oxostearoyl-[acp] + NADPH + H+ <=> (3R)-3-Hydroxyoctadecanoyl-[acyl-carrier protein] + NADP+ (R07763, EC 1.1.1.100). Catalysed by 3-oxoacyl-[acyl-carrier protein] reductase: fabG, VSVS12_01477, VSVS12_03551.
(3R)-3-Hydroxyoctadecanoyl-[acyl-carrier protein] <=> (2E)-Octadecenoyl-[acp]. (3R)-3-Hydroxyoctadecanoyl-[acyl-carrier protein] <=> (2E)-Octadecenoyl-[acp] + H2O (R07764, EC 2.3.1.-, 4.2.1.-). Catalysed by 3-hydroxyacyl-[acyl-carrier-protein] dehydratase: fabZ.
trans-Dec-2-enoyl-[acp] <=> cis-Dec-3-enoyl-[acp] (R07639, EC 5.3.3.14). Catalysed by 3-hydroxyacyl-[acyl-carrier protein] dehydratase / trans-2-decenoyl-[acyl-carrier protein] isomerase: fabA.
Long-chain fatty acid => Long-chain acyl-CoA. ATP + Long-chain fatty acid + CoA <=> AMP + Diphosphate + Long-chain acyl-CoA (R00390, EC 6.2.1.3). Catalysed by long-chain-fatty-acid---CoA ligase: acsL, VSVS12_02524, VSVS12_02671.

[Other genes on the map]
VSVS12_01242: Acyl carrier protein [K02078]

Name of this pathway: Fatty acid biosynthesis - Vibrio scophthalmi
KEGG pathway vsc00061
Class: Metabolism > Lipid metabolism

[Modules complete in this genome]
beta-Oxidation, acyl-CoA synthesis (M00086)
Fatty acid biosynthesis, initiation (M00082)
Fatty acid biosynthesis, elongation (M00083)
